Riboflavin/FAD biosynthesis in Alloyangia pacifica YSBP01

Genome GCF_003111685.1 (Alphaproteobacteria); 8 of 12 orthologous groups present.

- ribA, GTP cyclohydrolase II (COG0807; EC 3.5.4.25): CEW88_RS03365 (WP_108964679.1, 373 aa), CEW88_RS11425 (WP_108966902.1, 363 aa)
  GTP + 4 H2O = 2,5-diamino-6-hydroxy-4-(5-phosphoribosylamino)-pyrimidine + formate + 2 phosphate + 3 H(+)
- ArfB, 2-amino-5-formylamino-6-ribosylaminopyrimidin-4-one 5'-monophosphate deformylase (COG1402; EC 3.5.1.102): CEW88_RS20130 (WP_108970153.1, 233 aa), CEW88_RS20490 (WP_108970217.1, 266 aa)
  2-amino-5-formylamino-6-(5-phospho-D-ribosylamino)pyrimidin-4(3H)-one + H2O = 2,5-diamino-6-(1-D-ribosylamino)pyrimidin-4(3H)-one 5'-phosphate + formate + H(+)
- RibD1, Diaminohydroxyphosphoribosylaminopyrimidine deaminase (COG0117; EC 3.5.4.26): CEW88_RS10440 (WP_108967738.1, 355 aa)
  2,5-diamino-6-hydroxy-4-(5-phosphoribosylamino)-pyrimidine + H2O + H(+) = 5-amino-6-(5-phospho-D-ribosylamino)uracil + NH4(+)
- RibD2, 5-amino-6-(5-phosphoribosylamino)uracil reductase (COG1985; EC 1.1.1.193): CEW88_RS10440 (WP_108967738.1, 355 aa)
  5-amino-6-(5-phospho-D-ribitylamino)uracil + NADP(+) = 5-amino-6-(5-phospho-D-ribosylamino)uracil + NADPH + H(+)
- RibB, 3,4-dihydroxy-2-butanone 4-phosphate synthase (COG0108; EC 4.1.99.12): CEW88_RS03365 (WP_108964679.1, 373 aa)
  D-ribulose 5-phosphate = (2S)-2-hydroxy-3-oxobutyl phosphate + formate + H(+)
- RibE, 6,7-dimethyl-8-ribityllumazine synthase (COG0054; EC 2.5.1.78): CEW88_RS03370 (WP_108967516.1, 183 aa)
  (2S)-2-hydroxy-3-oxobutyl phosphate + 5-amino-6-(D-ribitylamino)uracil = 6,7-dimethyl-8-(1-D-ribityl)lumazine + phosphate + 2 H2O + H(+)
- RibC, Riboflavin synthase (COG0307; EC 2.5.1.9): CEW88_RS10105 (WP_108966451.1, 195 aa)
  2 6,7-dimethyl-8-(1-D-ribityl)lumazine + H(+) = 5-amino-6-(D-ribitylamino)uracil + riboflavin
- RibF1, FAD synthase (COG0196; EC 2.7.7.2): CEW88_RS12670 (WP_108967294.1, 310 aa)
  FMN + ATP + H(+) = FAD + diphosphate
Not found in this genome: gch3 (COG2429), RibCA (COG1731), RifK (COG1339), RibL (COG0615)
